L-proline biosynthesis in Providencia sneebia DSM 19967

Class: Amino-acid biosynthesis. Proteins placed by automatic annotation (unreviewed entries).

Sub-pathway: L-glutamate 5-semialdehyde from L-glutamate
Step 1 of 2: glutamate 5-kinase (EC 2.7.2.11). Genes: proB (OO7_05539, K8WFW2)
  L-glutamate + ATP = L-glutamyl 5-phosphate + ADP [RHEA:14877]
Step 2 of 2: glutamate-5-semialdehyde dehydrogenase (EC 1.2.1.41). Genes: proA (OO7_05544, K8WTB5)
  L-glutamate 5-semialdehyde + phosphate + NADP(+) = L-glutamyl 5-phosphate + NADPH + H(+) [RHEA:19541]

Sub-pathway: L-proline from L-glutamate 5-semialdehyde
Step 1 of 1: pyrroline-5-carboxylate reductase (EC 1.5.1.2). Genes: proC (OO7_05364, K8WFT2)
  L-proline + NADP(+) = (S)-1-pyrroline-5-carboxylate + NADPH + 2 H(+) [RHEA:14109]
  L-proline + NAD(+) = (S)-1-pyrroline-5-carboxylate + NADH + 2 H(+) [RHEA:14105]
